Pathway: Ascorbate and aldarate metabolism - Caldithrix abyssi
KEGG pathway caby00053
Organism: Caldithrix abyssi (Prokaryotes > Bacteria > Calditrichota > Caldithrix)
Projected from a reference pathway through KEGG orthologs, so not all of it need apply to this organism.
Class: Metabolism > Carbohydrate metabolism

Reactions
- UDP-glucose => UDP-glucuronate. UDP-glucose + H2O + 2 NAD+ <=> UDP-glucuronate + 2 NADH + 2 H+ (R00286, EC 1.1.1.22). Catalysed by UDPglucose 6-dehydrogenase: Cabys_2469.
- L-Gulonate <=> L-Gulono-1,4-lactone. L-Gulono-1,4-lactone + H2O <=> L-Gulonate (R02933, EC 3.1.1.17). Catalysed by gluconolactonase: Cabys_4176.
- D-Glucuronolactone <=> D-Glucarate. D-Glucuronolactone + NAD+ + 2 H2O <=> D-Glucarate + NADH + H+ (R02957, EC 1.2.1.3). Catalysed by aldehyde dehydrogenase (NAD+): Cabys_1691.
- 2,5-Dioxopentanoate <=> 2-Oxoglutarate. 2,5-Dioxopentanoate + NADP+ + H2O <=> 2-Oxoglutarate + NADPH + H+ (R00264, EC 1.2.1.3). Catalysed by aldehyde dehydrogenase (NAD+): Cabys_1691.
